Bacterial chemotaxis - Cupriavidus oxalaticus
KEGG pathway cox02030
Organism: Cupriavidus oxalaticus (Prokaryotes > Bacteria > Betaproteobacteria > Cupriavidus)
Derived from the reference map by orthology, which does not show that the pathway is active here.
Class: Cellular Processes > Cell motility

## Interactions and regulation (reference wiring, genes placed by orthology)
* Key: -> activation, -| inhibition, => induced expression, =| repressed expression, --- binding, -+- dissociation, ..> indirect effect, -/- lost interaction, ... state change.
* cheA -> cheY/E0W60_07125 [cheY]; E0W60_07190 [cheB]/E0W60_13765 [cheB]/E0W60_13760 [cheBR]; E0W60_04685 [cheV] (phosphorylation)
* E0W60_07190 [cheB]/E0W60_13765 [cheB]/E0W60_13760 [cheBR] -> E0W60_07140 [mcp] group (E0W60_07140 [mcp], E0W60_03265 [mcp], E0W60_00400 [mcp], E0W60_05750 [mcp], E0W60_11015 [mcp], E0W60_20950 [tsr]); E0W60_07135 [aer] (demethylation, inhibition)
* E0W60_07135 [aer] -> the complex of E0W60_07130 [cheW]/E0W60_07175 [cheW] + cheA
* E0W60_07140 [mcp] group -> the complex of E0W60_07130 [cheW]/E0W60_07175 [cheW] + cheA
* cheY/E0W60_07125 [cheY] ..> the complex of fliN + fliM + fliG
* the complex of fliN + fliM + fliG ..> motB
* cheD -> E0W60_07140 [mcp] group; E0W60_07135 [aer]
* E0W60_07180 [cheR]/E0W60_13760 [cheBR] -> E0W60_07140 [mcp] group; E0W60_07135 [aer] (methylation, inhibition)
* cheZ -| cheY/E0W60_07125 [cheY] (dephosphorylation)
* fliN -| cheY/E0W60_07125 [cheY] (dephosphorylation)
* D-Ribose -> E0W60_01675 [rbsB]
* Serine -> E0W60_20950 [tsr]
* E0W60_20950 [tsr] -> the complex of E0W60_07130 [cheW]/E0W60_07175 [cheW] + cheA

## Genes
* E0W60_07140: methyl-accepting chemotaxis protein [K03406]
* E0W60_03265: HAMP domain-containing protein [K03406]
* E0W60_00400: methyl-accepting chemotaxis protein [K03406]
* E0W60_05750: methyl-accepting chemotaxis protein [K03406]
* E0W60_11015: methyl-accepting chemotaxis protein [K03406]
* E0W60_20950: methyl-accepting chemotaxis protein [K05874]
* E0W60_07135: PAS domain-containing methyl-accepting chemotaxis protein [K03776]
* E0W60_01675: ABC transporter [K10439]
* cheA (E0W60_07170): chemotaxis protein CheA [K03407; EC 2.7.13.3]
* E0W60_07130: chemotaxis protein CheW [K03408]
* E0W60_07175: chemotaxis protein CheW [K03408]
* E0W60_07125: response regulator [K03413]
* cheY (E0W60_07195): chemotaxis protein CheY [K03413]
* cheZ (E0W60_07200): protein phosphatase CheZ [K03414]
* E0W60_07190: chemotaxis response regulator protein-glutamate methylesterase [K03412; EC 3.1.1.61, 3.5.1.44]
* E0W60_13765: chemotaxis protein CheB [K03412; EC 3.1.1.61, 3.5.1.44]
* E0W60_13760: PAS domain S-box protein [K13924; EC 2.1.1.80, 3.1.1.61]
* E0W60_04685: chemotaxis signal transduction protein CheV [K03415]
* cheD (E0W60_07185): chemoreceptor glutamine deamidase CheD [K03411; EC 3.5.1.44]
* E0W60_07180: chemotaxis protein CheR [K00575; EC 2.1.1.80]
* fliG (E0W60_05430): flagellar motor switch protein FliG [K02410]
* fliM (E0W60_07860): flagellar motor switch protein FliM [K02416]
* fliN (E0W60_07855): flagellar motor switch protein FliN [K02417]
* motB (E0W60_07165): motility protein MotB [K02557]
